Aminoacyl-tRNA synthetases in Borrelia hermsii HS1

Genome GCF_001660005.1 (Spirochaetota); 22 of 26 orthologous groups present.

- AlaS, Alanyl-tRNA synthetase (COG0013; EC 6.1.1.7): AXX13_RS01065 (WP_012421993.1, 593 aa)
  tRNA(Ala) + L-alanine + ATP = L-alanyl-tRNA(Ala) + AMP + diphosphate
- AsnS, Aspartyl/asparaginyl-tRNA synthetase (COG0017; EC 6.1.1.22): AXX13_RS00490 (WP_012421879.1, 461 aa)
  tRNA(Asn) + L-asparagine + ATP = L-asparaginyl-tRNA(Asn) + AMP + diphosphate + H(+)
- ArgS, Arginyl-tRNA synthetase (COG0018; EC 6.1.1.19): AXX13_RS02970 (WP_012422349.1, 584 aa)
  tRNA(Arg) + L-arginine + ATP = L-arginyl-tRNA(Arg) + AMP + diphosphate
- AspS, Aspartyl-tRNA synthetase (COG0173; EC 6.1.1.12): AXX13_RS02205 (WP_012422212.1, 585 aa)
  tRNA(Asp) + L-aspartate + ATP = L-aspartyl-tRNA(Asp) + AMP + diphosphate
- CysS, Cysteinyl-tRNA synthetase (COG0215; EC 6.1.1.16): AXX13_RS02995 (WP_012422354.1, 481 aa)
  tRNA(Cys) + L-cysteine + ATP = L-cysteinyl-tRNA(Cys) + AMP + diphosphate
- GatA, Asp-tRNAAsn/Glu-tRNAGln amidotransferase A subunit or related amidase (COG0154; EC 6.3.5.7): AXX13_RS01670 (WP_012422112.1, 477 aa)
  L-glutamyl-tRNA(Gln) + L-glutamine + ATP + H2O = L-glutaminyl-tRNA(Gln) + L-glutamate + ADP + phosphate + H(+)
- GatB, Asp-tRNAAsn/Glu-tRNAGln amidotransferase B subunit (COG0064): AXX13_RS01665 (WP_012422111.1, 485 aa)
- GatC, Asp-tRNAAsn/Glu-tRNAGln amidotransferase C subunit (COG0721): AXX13_RS01675 (WP_012422113.1, 91 aa)
- GRS1, Glycyl-tRNA synthetase (COG0423; EC 6.1.1.14): AXX13_RS01800 (WP_012422138.1, 445 aa)
  tRNA(Gly) + glycine + ATP = glycyl-tRNA(Gly) + AMP + diphosphate
- HisS, Histidyl-tRNA synthetase (COG0124; EC 6.1.1.21): AXX13_RS00665 (WP_012421914.1, 456 aa)
  tRNA(His) + L-histidine + ATP = L-histidyl-tRNA(His) + AMP + diphosphate + H(+)
- IleS, Isoleucyl-tRNA synthetase (COG0060; EC 6.1.1.5): AXX13_RS04230 (WP_012422580.1, 1044 aa)
  tRNA(Ile) + L-isoleucine + ATP = L-isoleucyl-tRNA(Ile) + AMP + diphosphate
- LeuS, Leucyl-tRNA synthetase (COG0495; EC 6.1.1.4): AXX13_RS01230 (WP_012422024.1, 842 aa)
  tRNA(Leu) + L-leucine + ATP = L-leucyl-tRNA(Leu) + AMP + diphosphate
- LysS, Lysyl-tRNA synthetase (class I) (COG1384; EC 6.1.1.6): AXX13_RS03310 (WP_012422409.1, 521 aa)
  tRNA(Lys) + L-lysine + ATP = L-lysyl-tRNA(Lys) + AMP + diphosphate
- MetG, Methionyl-tRNA synthetase (COG0143; EC 6.1.1.10): AXX13_RS02940 (WP_257722525.1, 732 aa)
  tRNA(Met) + L-methionine + ATP = L-methionyl-tRNA(Met) + AMP + diphosphate
- PheS, Phenylalanyl-tRNA synthetase alpha subunit (COG0016; EC 6.1.1.20): AXX13_RS02560 (WP_012422273.1, 515 aa)
  tRNA(Phe) + L-phenylalanine + ATP = L-phenylalanyl-tRNA(Phe) + AMP + diphosphate + H(+)
- PheT, Phenylalanyl-tRNA synthetase beta subunit (COG0072; EC 6.1.1.20): AXX13_RS02565 (WP_012422274.1, 564 aa)
  tRNA(Phe) + L-phenylalanine + ATP = L-phenylalanyl-tRNA(Phe) + AMP + diphosphate + H(+)
- ProS, Prolyl-tRNA synthetase (COG0442; EC 6.1.1.15): AXX13_RS01965 (WP_043924433.1, 488 aa)
  tRNA(Pro) + L-proline + ATP = L-prolyl-tRNA(Pro) + AMP + diphosphate
- SerS, Seryl-tRNA synthetase (COG0172; EC 6.1.1.11): AXX13_RS01090 (WP_043924405.1, 424 aa)
  (1) tRNA(Ser) + L-serine + ATP = L-seryl-tRNA(Ser) + AMP + diphosphate + H(+). (2) tRNA(Sec) + L-serine + ATP = L-seryl-tRNA(Sec) + AMP + diphosphate + H(+)
- TrpS, Tryptophanyl-tRNA synthetase (COG0180; EC 6.1.1.2): AXX13_RS00020 (WP_012421788.1, 352 aa)
  tRNA(Trp) + L-tryptophan + ATP = L-tryptophyl-tRNA(Trp) + AMP + diphosphate + H(+)
- TyrS, Tyrosyl-tRNA synthetase (COG0162; EC 6.1.1.1): AXX13_RS01795 (WP_012422137.1, 406 aa)
  tRNA(Tyr) + L-tyrosine + ATP = L-tyrosyl-tRNA(Tyr) + AMP + diphosphate + H(+)
- ThrS, Threonyl-tRNA synthetase (COG0441; EC 6.1.1.3): AXX13_RS03630 (WP_012422468.1, 583 aa)
  tRNA(Thr) + L-threonine + ATP = L-threonyl-tRNA(Thr) + AMP + diphosphate + H(+)
- ValS, Valyl-tRNA synthetase (COG0525; EC 6.1.1.9): AXX13_RS03735 (WP_012422488.1, 874 aa)
  tRNA(Val) + L-valine + ATP = L-valyl-tRNA(Val) + AMP + diphosphate
Not found in this genome: GlyS (COG0751), GlyQ (COG0752), LysU (COG1190), SepRS (COG2024)
